A KEGG organism pathway
Organism: Ferrovum myxofaciens (Prokaryotes > Bacteria > Betaproteobacteria > Ferrovum)
Genes are placed on KEGG's reference pathway by orthology. The organism may not use every step.

Reactions
* 1-Acyl-sn-glycerol 3-phosphate => Phosphatidate. Phosphatidate + CoA <=> 1-Acyl-sn-glycerol 3-phosphate + Acyl-CoA (R02241, EC 2.3.1.51). Catalysed by 1-acyl-sn-glycerol-3-phosphate acyltransferase: HO273_05960, HO273_08255.
* Acyl phosphate + sn-Glycerol 3-phosphate => 1-Acyl-sn-glycerol 3-phosphate. Acyl phosphate + sn-Glycerol 3-phosphate <=> 1-Acyl-sn-glycerol 3-phosphate + Orthophosphate (R12241, EC 2.3.1.275). Catalysed by acyl phosphate:glycerol-3-phosphate acyltransferase: plsY (HO273_10585).
* 1,2-Diacyl-sn-glycerol => Phosphatidate. ATP + 1,2-Diacyl-sn-glycerol <=> ADP + Phosphatidate (R02240, EC 2.7.1.107). Catalysed by diacylglycerol kinase (ATP): HO273_03595, HO273_12265.
* 1,2-Diacyl-sn-glycerol => 1,2-Diacyl-3-alpha-D-glucosyl-sn-glycerol. UDP-glucose + 1,2-Diacyl-sn-glycerol <=> UDP + 1,2-Diacyl-3-alpha-D-glucosyl-sn-glycerol (R10850, EC 2.4.1.337). Catalysed by 1,2-diacylglycerol 3-alpha-glucosyltransferase/glucuronosyltransferase: HO273_12260.
* D-Glycerate => 2-Phospho-D-glycerate. D-Glycerate + ATP <=> 2-Phospho-D-glycerate + ADP (R08572, EC 2.7.1.165). Catalysed by glycerate 2-kinase: HO273_03865.
* Acyl-[acyl-carrier protein] => Acyl phosphate. Acyl-[acyl-carrier protein] + Orthophosphate <=> Acyl phosphate + Acyl-carrier protein (R12240, EC 2.3.1.274). Catalysed by phosphate acyltransferase: plsX (HO273_01930).

This pathway is Glycerolipid metabolism - Ferrovum myxofaciens.
KEGG pathway fmy00561
Class: Metabolism > Lipid metabolism
